# Porphyrin metabolism - Corynebacterium simulans
KEGG pathway csp00860
Organism: Corynebacterium simulans (Prokaryotes > Bacteria > Actinomycetota > Corynebacterium)
The steps and any description are KEGG's general ones. This genome's genes are matched to them by orthology.
Class: Metabolism > Metabolism of cofactors and vitamins

[Heme biosynthesis, bacteria, glutamyl-tRNA => coproporphyrin III => heme (module M00926, complete in this genome)]
(1) L-Glutamyl-tRNA(Glu) => (S)-4-Amino-5-oxopentanoate. L-Glutamyl-tRNA(Glu) + NADPH + H+ <=> (S)-4-Amino-5-oxopentanoate + tRNA(Glu) + NADP+ (R04109, EC 1.2.1.70). Catalysed by glutamyl-tRNA reductase: hemA (WM42_1058).
(2) (S)-4-Amino-5-oxopentanoate => 5-Aminolevulinate. 5-Aminolevulinate <=> (S)-4-Amino-5-oxopentanoate (R02272, EC 5.4.3.8). Catalysed by glutamate-1-semialdehyde 2,1-aminomutase: hemL (WM42_1038).
(3) 5-Aminolevulinate => Porphobilinogen. 2 5-Aminolevulinate <=> Porphobilinogen + 2 H2O (R00036, EC 4.2.1.24). Catalysed by porphobilinogen synthase: WM42_1055.
(4) Porphobilinogen => Hydroxymethylbilane. 4 Porphobilinogen + H2O <=> Hydroxymethylbilane + 4 Ammonia (R00084, EC 2.5.1.61). Catalysed by hydroxymethylbilane synthase: hemC (WM42_1057).
(5) Hydroxymethylbilane => Uroporphyrinogen III. Hydroxymethylbilane <=> Uroporphyrinogen III + H2O (R03165, EC 4.2.1.75). Catalysed by uroporphyrinogen III methyltransferase / synthase: WM42_1056.
(6) Uroporphyrinogen III => Coproporphyrinogen III. Uroporphyrinogen III <=> Coproporphyrinogen III + 4 CO2 (R03197, EC 4.1.1.37). Catalysed by uroporphyrinogen decarboxylase: hemE (WM42_1052).
(7) Coproporphyrinogen III => Coproporphyrin III. Coproporphyrinogen III + 3 Oxygen <=> Coproporphyrin III + 3 Hydrogen peroxide (R04178, EC 1.3.3.15). Catalysed by protoporphyrinogen/coproporphyrinogen III oxidase: hemG (WM42_1051).
(8) Coproporphyrin III => Fe-coproporphyrin III. Fe-coproporphyrin III + 2 H+ <=> Coproporphyrin III + Fe2+ (R11329, EC 4.99.1.9). Catalysed by protoporphyrin/coproporphyrin ferrochelatase: hemH (WM42_0116).
(9) Fe-coproporphyrin III => Heme. Fe-coproporphyrin III + 2 Hydrogen peroxide <=> Heme + 2 CO2 + 4 H2O (R11522, EC 1.3.98.5). Catalysed by hydrogen peroxide-dependent heme synthase: WM42_2538.

[Heme biosynthesis, plants and bacteria, glutamate => heme (module M00121, partly present)]
(1) L-Glutamate => L-Glutamyl-tRNA(Glu). tRNA(Glu) + L-Glutamate + ATP <=> L-Glutamyl-tRNA(Glu) + Diphosphate + AMP (R05578, EC 6.1.1.17). Catalysed by glutamyl-tRNA synthetase: gltX (WM42_0211), WM42_1205.
(2) L-Glutamyl-tRNA(Glu) => (S)-4-Amino-5-oxopentanoate. Reaction R04109 (hemA), as in step 1 of module M00926.
(3) (S)-4-Amino-5-oxopentanoate => 5-Aminolevulinate. Reaction R02272 (hemL), as in step 2 of module M00926.
(4) 5-Aminolevulinate => Porphobilinogen. Reaction R00036 (WM42_1055), as in step 3 of module M00926.
(5) Porphobilinogen => Hydroxymethylbilane. Reaction R00084 (hemC), as in step 4 of module M00926.
(6) Hydroxymethylbilane => Uroporphyrinogen III. Reaction R03165 (WM42_1056), as in step 5 of module M00926.
(7) Uroporphyrinogen III => Coproporphyrinogen III. Reaction R03197 (hemE), as in step 6 of module M00926.
(8) Coproporphyrinogen III => Protoporphyrinogen IX. Reaction R03220 or R06895. No gene is listed for this step.
(9) Protoporphyrinogen IX => Protoporphyrin. Protoporphyrinogen IX + 3 Oxygen <=> Protoporphyrin + 3 Hydrogen peroxide (R03222, EC 1.3.3.4). Catalysed by protoporphyrinogen/coproporphyrinogen III oxidase: hemG.
(10) Protoporphyrin => Heme. Protoporphyrin + Fe2+ <=> Heme + 2 H+ (R00310, EC 4.98.1.1). Catalysed by protoporphyrin/coproporphyrin ferrochelatase: hemH.

[Further reactions]
* Uroporphyrinogen III => Precorrin 2. 2 S-Adenosyl-L-methionine + Uroporphyrinogen III <=> 2 S-Adenosyl-L-homocysteine + Precorrin 2 (R03194, EC 2.1.1.107). Catalysed by uroporphyrin-III C-methyltransferase: cobA (WM42_0702); uroporphyrinogen III methyltransferase / synthase: WM42_1056.
* Precorrin 3A => Precorrin 3B. Precorrin 3A + Oxygen + NADH + H+ <=> Precorrin 3B + NAD+ + H2O (R05217, EC 1.14.13.83). Catalysed by precorrin-3B synthase: WM42_0083.
* Dimethylbenzimidazole => N1-(5-Phospho-alpha-D-ribosyl)-5,6-dimethylbenzimidazole. Nicotinate D-ribonucleotide + Dimethylbenzimidazole <=> Nicotinate + N1-(5-Phospho-alpha-D-ribosyl)-5,6-dimethylbenzimidazole + H+ (R04148, EC 2.4.2.21). Catalysed by nicotinate-nucleotide--dimethylbenzimidazole phosphoribosyltransferase: WM42_2245.
* N1-(5-Phospho-alpha-D-ribosyl)-5,6-dimethylbenzimidazole => alpha-Ribazole. N1-(5-Phospho-alpha-D-ribosyl)-5,6-dimethylbenzimidazole + H2O <=> alpha-Ribazole + Orthophosphate (R04594, EC 3.1.3.73). Catalysed by ribonuclease H / adenosylcobalamin/alpha-ribazole phosphatase: WM42_2214.
* Fe-coproporphyrin III => Heme. Fe-coproporphyrin III + 2 S-Adenosyl-L-methionine <=> Heme + 2 CO2 + 2 5'-Deoxyadenosine + 2 L-Methionine (R12002, EC 1.3.98.6). Catalysed by AdoMet-dependent heme synthase: WM42_2363.
* Uroporphyrinogen I => Coproporphyrinogen I. Uroporphyrinogen I <=> Coproporphyrinogen I + 4 CO2 (R04972, EC 4.1.1.37). Catalysed by uroporphyrinogen decarboxylase: hemE.
* Heme => Heme O. Heme + H2O + trans,trans-Farnesyl diphosphate <=> Heme O + Diphosphate (R07411, EC 2.5.1.141). Catalysed by heme o synthase: cyoE (WM42_0143).
* Heme O => Heme A. Heme O + H2O + 2 Acceptor <=> Heme A + 2 Reduced acceptor (R07412, EC 1.17.99.9). Catalysed by heme a synthase: WM42_0141.
* Heme => Biliverdin + Fe2+. Heme + 6 Reduced ferredoxin + 3 Oxygen + 6 H+ <=> Biliverdin + Fe2+ + CO + 6 Oxidized ferredoxin + 3 H2O (R11579, EC 1.14.15.20). Catalysed by heme oxygenase (biliverdin-producing, ferredoxin): hmuO (WM42_1293).

[Modules complete in this genome]
* Heme biosynthesis, bacteria, glutamyl-tRNA => coproporphyrin III => heme (M00926)
